KBase model GCF_000970085.1: Glycolysis / Gluconeogenesis
Organism: Methanosarcina siciliae T4/M
14 reactions and 15 genes.
The model file names no subsystems; reactions are grouped by the subsystem or pathway that their identifiers have in BiGG, VMH, KEGG or MetaCyc, so a group may be only a fragment of its pathway.

1. ATP:pyruvate 2-O-phosphotransferase, EC 2.7.1.40
   ATP + Pyruvate ⇌ ADP + Phosphoenolpyruvate + H+  (cytosol)
   Genes: pyk [MSSIT_RS17105]
   KEGG R00200

2. 2-phospho-D-glycerate hydro-lyase (phosphoenolpyruvate-forming), EC 4.2.1.11
   2-Phospho-D-glycerate ⇌ H2O + Phosphoenolpyruvate  (cytosol)
   Genes: eno [MSSIT_RS08785]
   KEGG R00658

3. 2-Phospho-D-glycerate 2,3-phosphomutase, EC 5.4.2.1, 5.4.2.11, 5.4.2.12
   2-Phospho-D-glycerate ⇌ 3-Phosphoglycerate  (cytosol)
   Genes: MSSIT_RS11295 or gpmI [MSSIT_RS17640]
   KEGG R01518

4. ATP:3-phospho-D-glycerate 1-phosphotransferase, EC 2.7.2.3
   ATP + 3-Phosphoglycerate ⇌ ADP + 1,3-Bisphospho-D-glycerate  (cytosol)
   Genes: MSSIT_RS05575
   KEGG R01512

5. D-Glyceraldehyde-3-phosphate:NAD+ oxidoreductase(phosphorylating), EC 1.2.1.12, 1.2.1.59
   NAD + Phosphate + Glyceraldehyde3-phosphate ⇌ NADH + H+ + 1,3-Bisphospho-D-glycerate  (cytosol)
   Genes: MSSIT_RS12040 and MSSIT_RS16025
   KEGG R01061

6. D-Glyceraldehyde-3-phosphate:NADP+ oxidoreductase(phosphorylating), EC 1.2.1.13, 1.2.1.59
   NADPH + H+ + 1,3-Bisphospho-D-glycerate → NADP + Phosphate + Glyceraldehyde3-phosphate  (cytosol)
   Genes: MSSIT_RS12040 and MSSIT_RS16025
   KEGG R01063

7. D-glyceraldehyde-3-phosphate aldose-ketose-isomerase, EC 5.3.1.1
   Glyceraldehyde3-phosphate ⇌ Glycerone-phosphate  (cytosol)
   Genes: tpiA [MSSIT_RS00255]
   KEGG R01015

8. Ethanol:NAD+ oxidoreductase, EC 1.1.1.1, 1.1.1.71
   NAD + Ethanol ⇌ NADH + H+ + Acetaldehyde  (cytosol)
   Genes: MSSIT_RS01795
   KEGG R00754

9. Acetaldehyde:NAD+ oxidoreductase, EC 1.2.1.3, 1.2.1.5
   H2O + NAD + Acetaldehyde → NADH + Acetate + 2 H+  (cytosol)
   Genes: MSSIT_RS13525
   KEGG R00710

10. Acetate:CoA ligase (ADP-forming), EC 6.2.1.13
   ATP + CoA + Acetate ⇌ ADP + Phosphate + Acetyl-CoA  (cytosol)
   Genes: MSSIT_RS06060
   KEGG R00229

11. alpha-D-Glucose 6-phosphate ketol-isomerase, EC 5.1.3.15, 5.3.1.9
   D-glucose-6-phosphate ⇌ beta-D-Glucose 6-phosphate  (cytosol)
   Genes: MSSIT_RS03870
   KEGG R02739

12. beta-D-Glucose 6-phosphate ketol-isomerase, EC 5.3.1.9
   beta-D-Glucose 6-phosphate ⇌ D-fructose-6-phosphate  (cytosol)
   Genes: MSSIT_RS03870
   KEGG R03321

13. pyruvate:thiamin diphosphate acetaldehydetransferase (decarboxylating), EC 1.2.4.1, 2.2.1.6, 4.1.1.1
   Pyruvate + TPP + H+ → CO2 + 2-Hydroxyethyl-ThPP  (cytosol)
   Genes: ilvN [MSSIT_RS16865] and MSSIT_RS16910 and MSSIT_RS16870
   KEGG R00014

14. alpha-D-Glucose 1-phosphate 1,6-phosphomutase, EC 5.4.2.2, 5.4.2.5
   D-glucose-6-phosphate → Glucose-1-phosphate  (cytosol)
   KEGG R08639